Response to salinity

Organism: Corchorus capsularis
Source: Plant Reactome R-CCP-9638808

Inferred computationally, by protein orthology, from the curated rice pathway; names of forms and residue numbers follow that pathway's proteins.

Parent pathway: Responses to stimuli: abiotic stimuli and stresses
Contains the pathways:
- Abscisic acid (ABA) mediated signaling
- TF network involved in salinity response

Genes (sub-pathways included) (23): CCACVL1_01767, CCACVL1_01788, CCACVL1_03973, CCACVL1_04596, CCACVL1_08308, CCACVL1_12037, CCACVL1_16552, CCACVL1_16921, CCACVL1_18702, CCACVL1_19022, CCACVL1_20455, CCACVL1_20674, CCACVL1_20880, CCACVL1_21646, CCACVL1_21665, CCACVL1_23024, CCACVL1_23091, CCACVL1_25098, CCACVL1_26314, CCACVL1_26798, CCACVL1_27419, CCACVL1_30625, CCACVL1_30964